Organism: Acetobacter persici. Proteins placed by automatic annotation (unreviewed entries).

Sub-pathway: pyridoxal 5'-phosphate from pyridoxine 5'-phosphate
Step 1 of 1: pyridoxal 5'-phosphate synthase (EC 1.4.3.5). Genes: pdxH (DmAi_05380, A0A6V8I4K7)
  pyridoxine 5'-phosphate + O2 = pyridoxal 5'-phosphate + H2O2 [RHEA:15149]
  pyridoxamine 5'-phosphate + O2 + H2O = pyridoxal 5'-phosphate + H2O2 + NH4(+) [RHEA:15817]

Pathway: pyridoxal 5'-phosphate salvage (cofactor metabolism) in Acetobacter persici.
